Protein lipoylation via exogenous pathway in Chloroceryle aenea

Class: Protein modification. Proteins placed by automatic annotation (unreviewed entries).

Sub-pathway: protein N(6)-(lipoyl)lysine from lipoate
Step 2 of 2: lipoyl amidotransferase (EC 2.3.1.200). Genes: Lipt1 (CHLAEN_R10229, A0A7K9TT87)
  N(6)-[(R)-lipoyl]-L-lysyl-[glycine-cleavage complex H protein] + L-lysyl-[lipoyl-carrier protein] = L-lysyl-[glycine-cleavage complex H protein] + N(6)-[(R)-lipoyl]-L-lysyl-[lipoyl-carrier protein] [RHEA:16413]
  (R)-lipoyl-5'-AMP + L-lysyl-[lipoyl-carrier protein] = N(6)-[(R)-lipoyl]-L-lysyl-[lipoyl-carrier protein] + AMP + 2 H(+) [RHEA:20473]
